# Carbohydrate metabolism > nucleotide sugar biosynthesis > UDP-N-acetylglucosamine biosynthesis > salvage biosynthesis

Organism: Triticum aestivum
Source: MapMan bin assignment (PLAZA 5.0)

Carbohydrate metabolism > nucleotide sugar biosynthesis > UDP-N-acetylglucosamine biosynthesis > salvage biosynthesis > N-acetylglucosamine kinase (6):
LOC123052869 LOC123147458 LOC123160299 LOC123167202 LOC123188757 TraesCS2B03G0697900

Identifier: 3.13.9.2
Parent bin: Carbohydrate metabolism > nucleotide sugar biosynthesis > UDP-N-acetylglucosamine biosynthesis
Child terms with annotated genes: Carbohydrate metabolism > nucleotide sugar biosynthesis > UDP-N-acetylglucosamine biosynthesis > salvage biosynthesis > N-acetylglucosamine kinase (6)
